Malonyl-CoA biosynthesis in Anaerococcus porci

Class: Lipid metabolism. Proteins placed by automatic annotation (unreviewed entries).

Sub-pathway: malonyl-CoA from acetyl-CoA
Step 1 of 1: acetyl-CoA carboxytransferase (EC 2.1.3.15). Genes: FYJ26_07945 (A0A6N7VHG4)
  N(6)-carboxybiotinyl-L-lysyl-[protein] + acetyl-CoA = N(6)-biotinyl-L-lysyl-[protein] + malonyl-CoA [RHEA:54728]
